Organism: Aliamphritea ceti KCTC 42154, genome GCF_024347215.1 (Gammaproteobacteria); 1 of 14 orthologous groups of one pathway present.

- ArlK, Pre-archaellin peptidase ArlK/FlaK/PibD, includes N-terminal A24 peptidase domain (COG6082): OCU49_RS18485 (WP_261842032.1, 193 aa)
Not found in this genome: ArlA (COG1681), ArlJ (COG1955), ArlH (COG2874), ArlD (COG3351), ArlC (COG3352), ArlF (COG3353), ArlG (COG3354), AbfR1 (COG3355), ArnR (COG4742), ArlX (COG6090), CheF (COG2469), EarA (COG3373), TbsP (COG6084)

Pathway or system: Archaella.
